Spermidine biosynthesis in Paenibacillus swuensis

Class: Amine and polyamine biosynthesis. Proteins placed by automatic annotation (unreviewed entries).

Sub-pathway: spermidine from putrescine
Step 1 of 1: spermidine synthase (EC 2.5.1.16). Genes: speE (SY83_06010, A0A172TFT4)
  S-adenosyl 3-(methylsulfanyl)propylamine + putrescine = S-methyl-5'-thioadenosine + spermidine + H(+) [RHEA:12721]
